Pathway: Quorum sensing - Chimaeribacter arupi
KEGG pathway caru02024
Organism: Chimaeribacter arupi (Prokaryotes > Bacteria > Enterobacteria > Chimaeribacter)
Derived from the reference map by orthology, which does not show that the pathway is active here.
Class: Cellular Processes > Cellular community - prokaryotes

[Interactions and regulation (reference wiring, genes placed by orthology)]
  qseC activates qseB, kdpE and glrR by phosphorylation.
  qseB induces expression of flhD and flhC.
  P0E69_04900 [glrK] activates glrR by phosphorylation.
  luxS is linked to R-THMF (relation type not given).
  P0E69_02855 [rpfF] is linked to pdeR via cis-2-Dodecenoic acid.
  crp induces expression of zur.

[Genes]
  luxS (P0E69_16110): S-ribosylhomocysteine lyase [K07173; EC 4.4.1.21]
  hfq (P0E69_02375): RNA chaperone Hfq [K03666]
  P0E69_11105: anthranilate synthase component 1 [K01657; EC 4.1.3.27]
  P0E69_11630: 3-deoxy-7-phosphoheptulonate synthase [K01626; EC 2.5.1.54]
  aroG (P0E69_14045): 3-deoxy-7-phosphoheptulonate synthase AroG [K01626; EC 2.5.1.54]
  P0E69_16065: 3-deoxy-7-phosphoheptulonate synthase [K01626; EC 2.5.1.54]
  qseC (P0E69_16420): quorum sensing histidine kinase QseC [K07645; EC 2.7.13.3]
  qseB (P0E69_16425): quorum sensing response regulator transcription factor QseB [K07666]
  P0E69_04900: HAMP domain-containing sensor histidine kinase [K07711; EC 2.7.13.3]
  glrR (P0E69_04910): two-component system response regulator GlrR [K07715]
  flhD (P0E69_07825): flagellar transcriptional regulator FlhD [K02403]
  flhC (P0E69_07830): flagellar transcriptional regulator FlhC [K02402]
  kdpE (P0E69_14320): two-component system response regulator KdpE [K07667]
  P0E69_18765: branched-chain amino acid ABC transporter substrate-binding protein [K01999]
  P0E69_21275: branched-chain amino acid ABC transporter substrate-binding protein [K01999]
  livH (P0E69_18760): high-affinity branched-chain amino acid ABC transporter permease LivH [K01997]
  P0E69_21280: branched-chain amino acid ABC transporter permease LivH [K01997]
  P0E69_18755: high-affinity branched-chain amino acid ABC transporter permease LivM [K01998]
  livG (P0E69_18750): high-affinity branched-chain amino acid ABC transporter ATP-binding protein LivG [K01995]
  P0E69_21290: ATP-binding cassette domain-containing protein [K01995]
  livF (P0E69_18745): high-affinity branched-chain amino acid ABC transporter ATP-binding protein LivF [K01996]
  P0E69_21295: ABC transporter ATP-binding protein [K01996]
  rcsA (P0E69_07215): transcriptional regulator RcsA [K07781]
  rcsA (P0E69_17160): transcriptional regulator RcsA [K07781]
  P0E69_02855: crotonase/enoyl-CoA hydratase family protein [K13816]
  pdeR (P0E69_02860): cyclic di-GMP phosphodiesterase [K14051; EC 3.1.4.52]
  fadD (P0E69_09300): long-chain-fatty-acid--CoA ligase FadD [K01897; EC 6.2.1.3]
  crp (P0E69_01230): cAMP-activated global transcriptional regulator CRP [K10914]
  zur (P0E69_18225): zinc uptake transcriptional repressor Zur [K09823]
  ribA (P0E69_11040): GTP cyclohydrolase II [K01497; EC 3.5.4.25]
  ribD (P0E69_15195): bifunctional diaminohydroxyphosphoribosylaminopyrimidine deaminase/5-amino-6-(5-phosphoribosylamino)uracil reductase RibD [K11752; EC 3.5.4.26, 1.1.1.193]
  P0E69_13415: DMT family transporter [K09936]
  P0E69_13420: DMT family transporter [K09936]
  P0E69_07305: efflux transporter outer membrane subunit [K18139]
  P0E69_10385: efflux transporter outer membrane subunit [K18139]
  P0E69_10420: efflux transporter outer membrane subunit [K18139]
  P0E69_20455: efflux transporter outer membrane subunit [K18139]
  P0E69_09990: peptide ABC transporter substrate-binding protein [K15580]
  oppA (P0E69_11205): oligopeptide ABC transporter substrate-binding protein OppA [K15580]
  P0E69_11210: ABC transporter substrate-binding protein [K15580]
  oppB (P0E69_11200): oligopeptide ABC transporter permease OppB [K15581]
  oppC (P0E69_11195): oligopeptide ABC transporter permease OppC [K15582]
  P0E69_11190: ABC transporter ATP-binding protein [K15583]
  oppF (P0E69_11185): murein tripeptide/oligopeptide ABC transporter ATP binding protein OppF [K10823]
  P0E69_12655: ABC transporter substrate-binding protein [K02035]
  P0E69_20865: ABC transporter substrate-binding protein [K02035]
  P0E69_21205: TIGR04028 family ABC transporter substrate-binding protein [K02035]
  P0E69_22320: ABC transporter substrate-binding protein [K02035]
  P0E69_20860: ABC transporter permease [K02033]
  P0E69_21210: ABC transporter permease [K02033]
  P0E69_22315: ABC transporter permease subunit [K02033]
  P0E69_20855: ABC transporter permease [K02034]
  P0E69_21215: ABC transporter permease [K02034]
  P0E69_20850: ABC transporter ATP-binding protein [K02031]
  P0E69_21220: ABC transporter ATP-binding protein [K02031]
  P0E69_22330: ABC transporter ATP-binding protein [K02031]
  P0E69_20845: ABC transporter ATP-binding protein [K02032]
  P0E69_22325: ATP-binding cassette domain-containing protein [K02032]
  yidC (P0E69_20030): membrane protein insertase YidC [K03217]
  secE (P0E69_18510): preprotein translocase subunit SecE [K03073]
  secG (P0E69_02640): preprotein translocase subunit SecG [K03075]
  secY (P0E69_01515): preprotein translocase subunit SecY [K03076]
  yajC (P0E69_15220): preprotein translocase subunit YajC [K03210]
  secA (P0E69_16580): preprotein translocase subunit SecA [K03070; EC 7.4.2.8]
  ftsY (P0E69_18790): signal recognition particle-docking protein FtsY [K03110]
  secB (P0E69_19440): protein-export chaperone SecB [K03071]
  ffh (P0E69_16095): signal recognition particle protein [K03106; EC 3.6.5.4]
